# Rpp38
Organism: Mus musculus (translated from human by orthology)
Identifier: A2AJG0

Regulation collected from pathway and interaction resources:
Foxp3 (Forkhead box protein P3) regulates transcription of Rpp38 [HTRIdb; PMID 20554955]
Binding partners, no direction known: Abl1 [DOMINO, SPIKE; PMID 17474147]; Crk [DOMINO, SPIKE; PMID 17474147]; Fyn [DOMINO, SPIKE; PMID 17474147]; Nck1 [DOMINO, SPIKE; PMID 17474147]; Pop1 [HINT, HPRD, SPIKE; PMID 11455963, 15096576, 16189514]; Pop4 [HINT, HPRD, IntAct, SPIKE; PMID 11455963, 15096576, 30454648, 33961781, 16189514]; Pop7 [HINT, HPRD, SPIKE; PMID 33961781, 9630247, 16189514]; Rpp21 [HINT, HPRD; PMID 11455963, 30454648, 33961781]; Rpp25 [HINT, HPRD; PMID 15096576, 33961781]; Src [DOMINO, SPIKE; PMID 17474147]